Protoporphyrin-IX biosynthesis in Vreelandella rituensis

Class: Porphyrin-containing compound metabolism. Proteins placed by automatic annotation (unreviewed entries).

Sub-pathway: 5-aminolevulinate from L-glutamyl-tRNA(Glu)
Step 1 of 2: glutamyl-tRNA reductase (EC 1.2.1.70). Genes: hemA (DU506_12370, A0A368U090)
  (S)-4-amino-5-oxopentanoate + tRNA(Glu) + NADP(+) = L-glutamyl-tRNA(Glu) + NADPH + H(+) [RHEA:12344]
Step 2 of 2: glutamate-1-semialdehyde 2,1-aminomutase (EC 5.4.3.8). Genes: hemL (DU506_07690, A0A368U7F0)
  (S)-4-amino-5-oxopentanoate = 5-aminolevulinate [RHEA:14265]

Sub-pathway: coproporphyrinogen-III from 5-aminolevulinate
Step 1 of 4: porphobilinogen synthase (EC 4.2.1.24). Genes: DU506_06200 (A0A368UBN6)
  2 5-aminolevulinate = porphobilinogen + 2 H2O + H(+) [RHEA:24064]
Step 2 of 4: hydroxymethylbilane synthase (EC 2.5.1.61). Genes: hemC (DU506_02545, A0A368UCW9)
  4 porphobilinogen + H2O = hydroxymethylbilane + 4 NH4(+) [RHEA:13185]
Step 3 of 4: uroporphyrinogen-III synthase (EC 4.2.1.75). Genes: DU506_02550 (A0A368U9A4)
  hydroxymethylbilane = uroporphyrinogen III + H2O [RHEA:18965]
Step 4 of 4: uroporphyrinogen decarboxylase (EC 4.1.1.37). Genes: hemE (DU506_02245, A0A368U8E8)
  uroporphyrinogen III + 4 H(+) = coproporphyrinogen III + 4 CO2 [RHEA:19865]

Sub-pathway: protoporphyrinogen-IX from coproporphyrinogen-III (AdoMet route)
Step 1 of 1: coproporphyrinogen dehydrogenase (EC 1.3.98.3). Genes: hemN (DU506_21210, A0A368TLR4), hemN (DU506_04025, A0A368U7F4)
  coproporphyrinogen III + 2 S-adenosyl-L-methionine = protoporphyrinogen IX + 2 5'-deoxyadenosine + 2 L-methionine + 2 CO2 [RHEA:15425]

Sub-pathway: protoporphyrinogen-IX from coproporphyrinogen-III (O2 route)
Step 1 of 1: coproporphyrinogen oxidase (EC 1.3.3.3). Genes: hemF (DU506_07460, A0A368U6D9)
  coproporphyrinogen III + O2 + 2 H(+) = protoporphyrinogen IX + 2 CO2 + 2 H2O [RHEA:18257]

Sub-pathway: protoporphyrin-IX from protoporphyrinogen-IX
Step 1 of 1. Genes: DU506_10270 (A0A368U3J2), hemJ (DU506_07680, A0A368U620)
  protoporphyrinogen IX + 3 A = protoporphyrin IX + 3 AH2 [RHEA:62000]
